# Proheparin-binding EGF-like growth factor (Heparin binding EGF like growth factor, HBEGF, UniProt E1BIN8)

Organism: Bos taurus

## Regulation
MMP2-MMP14 activates (+) Proheparin-binding EGF-like growth factor
Proheparin-binding EGF-like growth factor activates (+) Epidermal growth factor receptor